Organism: Glycine max
Source: MapMan bin assignment (PLAZA 5.0)

Genes assigned to this bin (2):
- LOC100794645 (mediator of RNA polymerase II transcription subunit 20a)
- LOC100814806 (uncharacterized LOC100814806)

MapMan bin: RNA biosynthesis > RNA polymerase II-dependent transcription > transcription co-activation > MEDIATOR complex > head module > component MED20
Identifier: 15.3.4.4.1.7
Parent bin: RNA biosynthesis > RNA polymerase II-dependent transcription > transcription co-activation > MEDIATOR complex > head module
